# Shigellosis - Enterobacter pseudoroggenkampii
KEGG pathway epu05131
Organism: Enterobacter pseudoroggenkampii (Prokaryotes > Bacteria > Enterobacteria > Enterobacter)
Projected from a reference pathway through KEGG orthologs, so not all of it need apply to this organism.
Class: Human Diseases > Infectious disease: bacterial

Genes
* QVH39_14710: flagellin [K02406]
* QVH39_00340: fimbrial protein [K07345]
* QVH39_03810: fimbrial protein [K07345]
* QVH39_03870: fimbrial protein [K07345]
* fimA (QVH39_05285): type 1 fimbrial major subunit FimA [K07345]
* QVH39_06725: fimbrial protein [K07345]
* QVH39_09505: fimbrial protein [K07345]
